Trehalose biosynthesis in Desulfofundulus thermosubterraneus DSM 16057

Class: Glycan biosynthesis. Proteins placed by automatic annotation (unreviewed entries).

Member: trehalose-phosphatase (EC 3.1.3.12). Genes: SAMN02745219_02883 (A0A1M6KGV8)
  alpha,alpha-trehalose 6-phosphate + H2O = alpha,alpha-trehalose + phosphate [RHEA:23420]
